beta-Lactam resistance - Shouchella lehensis
KEGG pathway ble01501
Organism: Shouchella lehensis (Prokaryotes > Bacteria > Bacilli > Shouchella)
Projected from a reference pathway through KEGG orthologs, so not all of it need apply to this organism.
Class: Human Diseases > Drug resistance: antimicrobial

[Interactions and regulation (reference wiring, genes placed by orthology)]
* BleG1_1716 [nagZ] indirectly inhibits BleG1_0473 [blaI].
* BleG1_0473 [blaI] represses expression of BleG1_0471 [penP].
* BleG1_0471 [penP] inhibits beta-Lactam antibiotics.
* beta-Lactam antibiotics inhibits BleG1_1987 [mrcA], BleG1_2750 [pbp1b], BleG1_1352 [pbp2A] and BleG1_3499 [abcA]/BleG1_0187 [abcA]/BleG1_0456 [abcA].
* beta-Lactam antibiotics activates BleG1_0472 [blaR1].
* BleG1_0472 [blaR1] inhibits BleG1_0473 [blaI].

[Genes]
* BleG1_1716: glycoside hydrolase family 3 domain protein [K01207; EC 3.2.1.52]
* BleG1_0472: beta-lactamase/transpeptidase-like protein [K02172]
* BleG1_0473: penicillinase repressor [K02171]
* BleG1_0471: beta-lactamase [K17836; EC 3.5.2.6]
* BleG1_3499: ABC-type transport system ATPase component [K18104; EC 7.6.2.2]
* BleG1_0187: multidrug resistance ABC transporter ATP-binding/permease protein [K18104; EC 7.6.2.2]
* BleG1_0456: multidrug ABC transporter ATP-binding protein [K18104; EC 7.6.2.2]
* BleG1_1987: penicillin-binding protein [K05366; EC 2.4.99.28, 3.4.16.4]
* BleG1_2750: penicillin-binding protein 1A [K03693]
* BleG1_1352: penicillin-binding protein [K12555; EC 2.4.99.28, 3.4.16.4]

[Modules complete in this genome]
* beta-Lactam resistance, Bla system (M00627)
